# Coenzyme metabolism > coenzyme A biosynthesis > pantothenate biosynthesis

Organism: Cenchrus purpureus
Source: MapMan bin assignment (PLAZA 5.0)

Coenzyme metabolism > coenzyme A biosynthesis > pantothenate biosynthesis > ketopantoate hydroxymethyltransferase (7):
- GWHGAORA034286
- GWHGAORA040699
- GWHGAORA034248
- GWHGAORA034249
- GWHGAORA034285
- GWHGAORA040708
- GWHGAORA040709

Coenzyme metabolism > coenzyme A biosynthesis > pantothenate biosynthesis > pantoate:beta-alanine ligase (2):
GWHGAORA050220 GWHGAORA020595

Identifier: 7.4.1
Parent bin: Coenzyme metabolism > coenzyme A biosynthesis
Child terms with annotated genes: Coenzyme metabolism > coenzyme A biosynthesis > pantothenate biosynthesis > ketopantoate hydroxymethyltransferase (7); Coenzyme metabolism > coenzyme A biosynthesis > pantothenate biosynthesis > pantoate:beta-alanine ligase (2)
